Organism: Rhodococcus ruber BKS 20-38. Proteins placed by automatic annotation (unreviewed entries).

Member: coproporphyrinogen III oxidase (coproporphyrin-forming) (EC 1.3.3.15). Genes: G352_07273 (M2ZZ83)
  coproporphyrinogen III + 3 O2 = coproporphyrin III + 3 H2O2 [RHEA:43436]
Member: coproporphyrin ferrochelatase (EC 4.99.1.9). Genes: hemH (G352_27269, M2Y7Q1)
  Fe-coproporphyrin III + 2 H(+) = coproporphyrin III + Fe(2+) [RHEA:49572]

Pathway: protoheme biosynthesis (porphyrin-containing compound metabolism) in Rhodococcus ruber BKS 20-38.
